A KEGG organism pathway
Organism: Staphylococcus capitis subsp. capitis (Prokaryotes > Bacteria > Bacilli > Staphylococcus)
The steps and any description are KEGG's general ones. This genome's genes are matched to them by orthology.

Reactions
- L-Selenocysteine => L-Alanine + Hydrogen selenide. L-Selenocysteine + Reduced acceptor <=> Hydrogen selenide + L-Alanine + Acceptor (R03599, EC 4.4.1.16). Catalysed by cysteine desulfurase / selenocysteine lyase: csd_1 (AYP1020_0187), csd_2 (AYP1020_2124).
- Selenate => Adenylyl selenate. ATP + Selenate <=> Diphosphate + Adenylyl selenate (R04929, EC 2.7.7.4). Catalysed by sulfate adenylyltransferase: sat (AYP1020_1802).
- L-Selenocysteine => L-Selenocystathionine. O-Phosphorylhomoserine + L-Selenocysteine <=> L-Selenocystathionine + Orthophosphate (R04944, EC 2.5.1.48). Catalysed by cystathionine gamma-synthase: metI (AYP1020_2116).
- L-Selenocystathionine => Selenohomocysteine. L-Selenocystathionine + H2O <=> Selenohomocysteine + Ammonia + Pyruvate (R04941, EC 4.4.1.13). Catalysed by cysteine-S-conjugate beta-lyase: metC (AYP1020_2115).
- Selenohomocysteine => L-Selenomethionine. Selenohomocysteine + 5-Methyltetrahydropteroyltri-L-glutamate <=> L-Selenomethionine + Tetrahydropteroyltri-L-glutamate (R09365, EC 2.1.1.13, 2.1.1.14). Catalysed by 5-methyltetrahydropteroyltriglutamate--homocysteine methyltransferase: metE (AYP1020_2113); methionine synthase / methylenetetrahydrofolate reductase (NADH): yitJ (AYP1020_2114).
- L-Selenomethionine => Selenomethionyl-tRNA(Met). ATP + L-Selenomethionine + tRNA(Met) <=> AMP + Diphosphate + Selenomethionyl-tRNA(Met) (R04773, EC 6.1.1.10). Catalysed by methionyl-tRNA synthetase: metG (AYP1020_2222).
- L-Selenocysteine => L-Selenocystathionine. O-Succinyl-L-homoserine + L-Selenocysteine <=> L-Selenocystathionine + Succinate (R04946, EC 2.5.1.48). Catalysed by cystathionine gamma-synthase: metI.
- Selenite => Hydrogen selenide. Hydrogen selenide + 3 NADP+ + 3 H2O <=> Selenite + 3 NADPH + 5 H+ (R03596, EC 1.8.1.9). Catalysed by thioredoxin reductase (NADPH): trxB (AYP1020_0130).
- Methylselenic acid => Methaneselenol. 2 NADPH + 2 H+ + Methylselenic acid <=> 2 NADP+ + 2 H2O + Methaneselenol (R09372, EC 1.8.1.9). Catalysed by thioredoxin reductase (NADPH): trxB.

The pathway described above: Selenocompound metabolism - Staphylococcus capitis subsp. capitis
KEGG pathway scap00450
Class: Metabolism > Metabolism of other amino acids
